Regulon: Thhalv10028586m.g targets
Species: Eutrema salsugineum
Database: PlantRegMap
Method: promoter scan with the factor's binding motif, no further support

Genes with the motif in their promoter (293):
Thhalv10000064m.g, Thhalv10000066m.g, Thhalv10000096m.g, Thhalv10000100m.g, Thhalv10000112m.g, Thhalv10000156m.g, Thhalv10000387m.g, Thhalv10000411m.g, Thhalv10000481m.g, Thhalv10000601m.g, Thhalv10000636m.g, Thhalv10000716m.g, Thhalv10000726m.g, Thhalv10000729m.g, Thhalv10000840m.g, Thhalv10000868m.g, Thhalv10000994m.g, Thhalv10001230m.g, Thhalv10001345m.g, Thhalv10001358m.g, Thhalv10001531m.g, Thhalv10001659m.g, Thhalv10001802m.g, Thhalv10001912m.g, Thhalv10002008m.g,
Thhalv10002309m.g, Thhalv10002363m.g, Thhalv10002422m.g, Thhalv10002494m.g, Thhalv10002555m.g, Thhalv10002650m.g, Thhalv10002816m.g, Thhalv10002872m.g, Thhalv10002906m.g, Thhalv10003006m.g, Thhalv10003061m.g, Thhalv10003194m.g, Thhalv10003274m.g, Thhalv10003401m.g, Thhalv10003723m.g, Thhalv10003787m.g, Thhalv10004012m.g, Thhalv10004040m.g, Thhalv10004189m.g, Thhalv10004300m.g, Thhalv10004371m.g, Thhalv10004505m.g, Thhalv10004692m.g, Thhalv10004851m.g, Thhalv10004855m.g,
Thhalv10004893m.g, Thhalv10005203m.g, Thhalv10005443m.g, Thhalv10005679m.g, Thhalv10005803m.g, Thhalv10005834m.g, Thhalv10006026m.g, Thhalv10006076m.g, Thhalv10006082m.g, Thhalv10006104m.g, Thhalv10006125m.g, Thhalv10006182m.g, Thhalv10006270m.g, Thhalv10006319m.g, Thhalv10006391m.g, Thhalv10006426m.g, Thhalv10006437m.g, Thhalv10006481m.g, Thhalv10006550m.g, Thhalv10006551m.g, Thhalv10006595m.g, Thhalv10006661m.g, Thhalv10006804m.g, Thhalv10006928m.g, Thhalv10007087m.g,
Thhalv10007309m.g, Thhalv10007384m.g, Thhalv10007389m.g, Thhalv10007478m.g, Thhalv10007605m.g, Thhalv10007658m.g, Thhalv10007780m.g, Thhalv10008244m.g, Thhalv10008335m.g, Thhalv10008465m.g, Thhalv10008486m.g, Thhalv10008530m.g, Thhalv10008580m.g, Thhalv10008716m.g, Thhalv10008830m.g, Thhalv10008881m.g, Thhalv10009070m.g, Thhalv10009207m.g, Thhalv10009323m.g, Thhalv10009334m.g, Thhalv10009770m.g, Thhalv10009788m.g, Thhalv10009820m.g, Thhalv10009982m.g, Thhalv10010002m.g,
Thhalv10010037m.g, Thhalv10010115m.g, Thhalv10010256m.g, Thhalv10010318m.g, Thhalv10010471m.g, Thhalv10010517m.g, Thhalv10010541m.g, Thhalv10010589m.g, Thhalv10010964m.g, Thhalv10011002m.g, Thhalv10011065m.g, Thhalv10011211m.g, Thhalv10011248m.g, Thhalv10011374m.g, Thhalv10011496m.g, Thhalv10011756m.g, Thhalv10011867m.g, Thhalv10012109m.g, Thhalv10012477m.g, Thhalv10012519m.g, Thhalv10012523m.g, Thhalv10012566m.g, Thhalv10012638m.g, Thhalv10012650m.g, Thhalv10012903m.g,
Thhalv10012947m.g, Thhalv10013119m.g, Thhalv10013134m.g, Thhalv10013200m.g, Thhalv10013666m.g, Thhalv10013809m.g, Thhalv10013842m.g, Thhalv10013869m.g, Thhalv10014021m.g, Thhalv10014077m.g, Thhalv10014209m.g, Thhalv10014401m.g, Thhalv10014413m.g, Thhalv10014540m.g, Thhalv10014547m.g, Thhalv10014551m.g, Thhalv10014771m.g, Thhalv10014786m.g, Thhalv10015053m.g, Thhalv10015067m.g, Thhalv10015160m.g, Thhalv10015162m.g, Thhalv10015164m.g, Thhalv10015258m.g, Thhalv10015344m.g,
Thhalv10015347m.g, Thhalv10015473m.g, Thhalv10015601m.g, Thhalv10015671m.g, Thhalv10015862m.g, Thhalv10015898m.g, Thhalv10016050m.g, Thhalv10016252m.g, Thhalv10016330m.g, Thhalv10016377m.g, Thhalv10016410m.g, Thhalv10016497m.g, Thhalv10016586m.g, Thhalv10016604m.g, Thhalv10016634m.g, Thhalv10016655m.g, Thhalv10016914m.g, Thhalv10016944m.g, Thhalv10017132m.g, Thhalv10017492m.g, Thhalv10017618m.g, Thhalv10017747m.g, Thhalv10017833m.g, Thhalv10018035m.g, Thhalv10018105m.g,
Thhalv10018352m.g, Thhalv10018417m.g, Thhalv10018422m.g, Thhalv10018444m.g, Thhalv10018583m.g, Thhalv10018778m.g, Thhalv10018807m.g, Thhalv10018905m.g, Thhalv10018976m.g, Thhalv10018998m.g, Thhalv10019012m.g, Thhalv10019106m.g, Thhalv10019107m.g, Thhalv10019230m.g, Thhalv10019237m.g, Thhalv10019311m.g, Thhalv10019365m.g, Thhalv10019408m.g, Thhalv10019435m.g, Thhalv10019504m.g, Thhalv10019611m.g, Thhalv10019627m.g, Thhalv10019653m.g, Thhalv10019715m.g, Thhalv10019730m.g,
Thhalv10020137m.g, Thhalv10020200m.g, Thhalv10020283m.g, Thhalv10020513m.g, Thhalv10020559m.g, Thhalv10020690m.g, Thhalv10020706m.g, Thhalv10020726m.g, Thhalv10020750m.g, Thhalv10020751m.g, Thhalv10020844m.g, Thhalv10020996m.g, Thhalv10021044m.g, Thhalv10021099m.g, Thhalv10021169m.g, Thhalv10021323m.g, Thhalv10021426m.g, Thhalv10021448m.g, Thhalv10021476m.g, Thhalv10021508m.g, Thhalv10021588m.g, Thhalv10021647m.g, Thhalv10021762m.g, Thhalv10021914m.g, Thhalv10021978m.g,
Thhalv10022008m.g, Thhalv10022280m.g, Thhalv10022711m.g, Thhalv10022795m.g, Thhalv10022826m.g, Thhalv10022970m.g, Thhalv10023015m.g, Thhalv10023230m.g, Thhalv10023360m.g, Thhalv10023749m.g, Thhalv10023814m.g, Thhalv10023820m.g, Thhalv10023897m.g, Thhalv10023905m.g, Thhalv10023938m.g, Thhalv10023952m.g, Thhalv10024080m.g, Thhalv10024128m.g, Thhalv10024309m.g, Thhalv10024441m.g, Thhalv10024631m.g, Thhalv10024650m.g, Thhalv10024706m.g, Thhalv10024746m.g, Thhalv10024752m.g,
Thhalv10024837m.g, Thhalv10024894m.g, Thhalv10025163m.g, Thhalv10025189m.g, Thhalv10025233m.g, Thhalv10025235m.g, Thhalv10025252m.g, Thhalv10025283m.g, Thhalv10025302m.g, Thhalv10025352m.g, Thhalv10025391m.g, Thhalv10025479m.g, Thhalv10025660m.g, Thhalv10025732m.g, Thhalv10025857m.g, Thhalv10025904m.g, Thhalv10026021m.g, Thhalv10026060m.g, Thhalv10026148m.g, Thhalv10026290m.g, Thhalv10026331m.g, Thhalv10026412m.g, Thhalv10026465m.g, Thhalv10026718m.g, Thhalv10026829m.g,
Thhalv10027073m.g, Thhalv10027081m.g, Thhalv10027471m.g, Thhalv10027594m.g, Thhalv10027847m.g, Thhalv10027882m.g, Thhalv10027912m.g, Thhalv10028032m.g, Thhalv10028145m.g, Thhalv10028324m.g, Thhalv10028381m.g, Thhalv10028419m.g, Thhalv10028461m.g, Thhalv10028491m.g, Thhalv10028757m.g, Thhalv10029052m.g, Thhalv10029460m.g, Thhalv10029467m.g
